# Pavir.1KG020700 targets (part 12 of 12)

Organism: Panicum virgatum
Source: PlantRegMap

Genes with the motif in their promoter, continued:
Pavir.9NG667400, Pavir.9NG667700, Pavir.9NG670400, Pavir.9NG670500, Pavir.9NG670800, Pavir.9NG672200, Pavir.9NG673200, Pavir.9NG673300, Pavir.9NG674300, Pavir.9NG674500, Pavir.9NG674700, Pavir.9NG674800, Pavir.9NG675500, Pavir.9NG675700, Pavir.9NG677000, Pavir.9NG678400, Pavir.9NG678600, Pavir.9NG678700, Pavir.9NG679000, Pavir.9NG679200, Pavir.9NG679400, Pavir.9NG679600, Pavir.9NG679900, Pavir.9NG680100, Pavir.9NG680400,
Pavir.9NG680500, Pavir.9NG681100, Pavir.9NG681400, Pavir.9NG681500, Pavir.9NG681600, Pavir.9NG682200, Pavir.9NG682900, Pavir.9NG683100, Pavir.9NG683300, Pavir.9NG683400, Pavir.9NG685400, Pavir.9NG686500, Pavir.9NG687200, Pavir.9NG687900, Pavir.9NG688000, Pavir.9NG689000, Pavir.9NG689900, Pavir.9NG690500, Pavir.9NG690700, Pavir.9NG691600, Pavir.9NG691900, Pavir.9NG692000, Pavir.9NG692300, Pavir.9NG692700, Pavir.9NG692900,
Pavir.9NG694900, Pavir.9NG695100, Pavir.9NG695700, Pavir.9NG695800, Pavir.9NG695900, Pavir.9NG696200, Pavir.9NG697800, Pavir.9NG697900, Pavir.9NG699900, Pavir.9NG700000, Pavir.9NG700700, Pavir.9NG700800, Pavir.9NG701200, Pavir.9NG701500, Pavir.9NG701700, Pavir.9NG701800, Pavir.9NG701900, Pavir.9NG703100, Pavir.9NG705000, Pavir.9NG705300, Pavir.9NG705400, Pavir.9NG706800, Pavir.9NG707800, Pavir.9NG708000, Pavir.9NG708500,
Pavir.9NG708600, Pavir.9NG709100, Pavir.9NG709400, Pavir.9NG709500, Pavir.9NG709600, Pavir.9NG710100, Pavir.9NG711400, Pavir.9NG712000, Pavir.9NG712500, Pavir.9NG712600, Pavir.9NG712700, Pavir.9NG713000, Pavir.9NG713600, Pavir.9NG714600, Pavir.9NG716500, Pavir.9NG716600, Pavir.9NG716900, Pavir.9NG717000, Pavir.9NG717300, Pavir.9NG717900, Pavir.9NG718300, Pavir.9NG718400, Pavir.9NG718600, Pavir.9NG721900, Pavir.9NG723500,
Pavir.9NG724100, Pavir.9NG724300, Pavir.9NG724800, Pavir.9NG725400, Pavir.9NG725600, Pavir.9NG725800, Pavir.9NG726000, Pavir.9NG726100, Pavir.9NG726300, Pavir.9NG726700, Pavir.9NG727300, Pavir.9NG727400, Pavir.9NG727700, Pavir.9NG728700, Pavir.9NG728900, Pavir.9NG729800, Pavir.9NG730100, Pavir.9NG730200, Pavir.9NG731800, Pavir.9NG732000, Pavir.9NG733100, Pavir.9NG733600, Pavir.9NG733800, Pavir.9NG734300, Pavir.9NG734800,
Pavir.9NG734900, Pavir.9NG735200, Pavir.9NG736300, Pavir.9NG737700, Pavir.9NG738000, Pavir.9NG738400, Pavir.9NG739400, Pavir.9NG739700, Pavir.9NG741300, Pavir.9NG742200, Pavir.9NG743200, Pavir.9NG743300, Pavir.9NG743500, Pavir.9NG744400, Pavir.9NG748100, Pavir.9NG749100, Pavir.9NG749800, Pavir.9NG750000, Pavir.9NG750100, Pavir.9NG750500, Pavir.9NG751500, Pavir.9NG751800, Pavir.9NG751900, Pavir.9NG752200, Pavir.9NG753000,
Pavir.9NG753300, Pavir.9NG753700, Pavir.9NG754000, Pavir.9NG754500, Pavir.9NG754900, Pavir.9NG755300, Pavir.9NG756000, Pavir.9NG757300, Pavir.9NG757500, Pavir.9NG758300, Pavir.9NG759100, Pavir.9NG759500, Pavir.9NG759600, Pavir.9NG760500, Pavir.9NG760700, Pavir.9NG761000, Pavir.9NG761500, Pavir.9NG761600, Pavir.9NG761900, Pavir.9NG762700, Pavir.9NG763200, Pavir.9NG763400, Pavir.9NG764500, Pavir.9NG765300, Pavir.9NG765800,
Pavir.9NG766000, Pavir.9NG767000, Pavir.9NG767100, Pavir.9NG769300, Pavir.9NG770800, Pavir.9NG771100, Pavir.9NG771900, Pavir.9NG772600, Pavir.9NG772700, Pavir.9NG773000, Pavir.9NG773200, Pavir.9NG773400, Pavir.9NG775100, Pavir.9NG775500, Pavir.9NG775900, Pavir.9NG776500, Pavir.9NG776600, Pavir.9NG776700, Pavir.9NG776900, Pavir.9NG777000, Pavir.9NG777100, Pavir.9NG777200, Pavir.9NG777300, Pavir.9NG777500, Pavir.9NG778000,
Pavir.9NG778300, Pavir.9NG778700, Pavir.9NG780900, Pavir.9NG781600, Pavir.9NG782700, Pavir.9NG783000, Pavir.9NG783300, Pavir.9NG784100, Pavir.9NG784200, Pavir.9NG785900, Pavir.9NG786000, Pavir.9NG786100, Pavir.9NG786200, Pavir.9NG786300, Pavir.9NG786500, Pavir.9NG786900, Pavir.9NG787200, Pavir.9NG787300, Pavir.9NG787500, Pavir.9NG787600, Pavir.9NG787700, Pavir.9NG787900, Pavir.9NG788100, Pavir.9NG788300, Pavir.9NG788800,
Pavir.9NG789300, Pavir.9NG790200, Pavir.9NG790700, Pavir.9NG791000, Pavir.9NG791100, Pavir.9NG791500, Pavir.9NG791600, Pavir.9NG791900, Pavir.9NG792400, Pavir.9NG793300, Pavir.9NG793500, Pavir.9NG793600, Pavir.9NG793700, Pavir.9NG793800, Pavir.9NG794000, Pavir.9NG794900, Pavir.9NG795700, Pavir.9NG796100, Pavir.9NG796600, Pavir.9NG797000, Pavir.9NG797400, Pavir.9NG798300, Pavir.9NG798400, Pavir.9NG799800, Pavir.9NG800800,
Pavir.9NG801200, Pavir.9NG801600, Pavir.9NG801700, Pavir.9NG801900, Pavir.9NG803000, Pavir.9NG803500, Pavir.9NG803900, Pavir.9NG804700, Pavir.9NG805000, Pavir.9NG805200, Pavir.9NG806400, Pavir.9NG807300, Pavir.9NG807800, Pavir.9NG808400, Pavir.9NG808500, Pavir.9NG808700, Pavir.9NG808800, Pavir.9NG809000, Pavir.9NG809700, Pavir.9NG809800, Pavir.9NG810300, Pavir.9NG811700, Pavir.9NG812100, Pavir.9NG813000, Pavir.9NG813200,
Pavir.9NG813300, Pavir.9NG813400, Pavir.9NG813600, Pavir.9NG814000, Pavir.9NG814200, Pavir.9NG814900, Pavir.9NG815700, Pavir.9NG816300, Pavir.9NG816800, Pavir.9NG817000, Pavir.9NG817100, Pavir.9NG818300, Pavir.9NG819700, Pavir.9NG820300, Pavir.9NG820600, Pavir.9NG821000, Pavir.9NG821100, Pavir.9NG821800, Pavir.9NG822000, Pavir.9NG822400, Pavir.9NG822500, Pavir.9NG822600, Pavir.9NG822900, Pavir.9NG823100, Pavir.9NG823500,
Pavir.9NG824200, Pavir.9NG824800, Pavir.9NG824900, Pavir.9NG825100, Pavir.9NG826400, Pavir.9NG826500, Pavir.9NG826800, Pavir.9NG827800, Pavir.9NG828000, Pavir.9NG829200, Pavir.9NG829900, Pavir.9NG831100, Pavir.9NG832100, Pavir.9NG832200, Pavir.9NG832400, Pavir.9NG832500, Pavir.9NG832700, Pavir.9NG833100, Pavir.9NG833200, Pavir.9NG833700, Pavir.9NG833800, Pavir.9NG833900, Pavir.9NG834100, Pavir.9NG834800, Pavir.9NG835000,
Pavir.9NG835200, Pavir.9NG836000, Pavir.9NG836700, Pavir.9NG837400, Pavir.9NG837500, Pavir.9NG837700, Pavir.9NG837800, Pavir.9NG840000, Pavir.9NG841200, Pavir.9NG841400, Pavir.9NG841600, Pavir.9NG843200, Pavir.9NG843700, Pavir.9NG844100, Pavir.9NG844300, Pavir.9NG845600, Pavir.9NG845900, Pavir.9NG846000, Pavir.9NG846100, Pavir.9NG846200, Pavir.9NG847100, Pavir.9NG847800, Pavir.9NG848000, Pavir.9NG848100, Pavir.9NG848200,
Pavir.9NG848600, Pavir.9NG848800, Pavir.9NG849400, Pavir.9NG849500, Pavir.9NG849600, Pavir.9NG849800, Pavir.9NG850200, Pavir.9NG850600, Pavir.9NG851000, Pavir.9NG851300, Pavir.9NG851800, Pavir.9NG852000, Pavir.9NG852200, Pavir.9NG852600, Pavir.9NG852800, Pavir.9NG853500, Pavir.9NG854100, Pavir.9NG855100, Pavir.9NG855500, Pavir.9NG855600, Pavir.J001500, Pavir.J003200, Pavir.J003300, Pavir.J005500, Pavir.J005900,
Pavir.J006100, Pavir.J007400, Pavir.J007700, Pavir.J007900, Pavir.J008000, Pavir.J008500, Pavir.J008900, Pavir.J010100, Pavir.J010800, Pavir.J011000, Pavir.J011300, Pavir.J011600, Pavir.J011700, Pavir.J011800, Pavir.J012300, Pavir.J012700, Pavir.J013100, Pavir.J013200, Pavir.J014200, Pavir.J015600, Pavir.J016000, Pavir.J016500, Pavir.J017000, Pavir.J017900, Pavir.J018400,
Pavir.J018900, Pavir.J019800, Pavir.J020500, Pavir.J020800, Pavir.J021100, Pavir.J021600, Pavir.J022300, Pavir.J022400, Pavir.J023000, Pavir.J026000, Pavir.J026800, Pavir.J026900, Pavir.J028000, Pavir.J029400, Pavir.J031600, Pavir.J032100, Pavir.J035200, Pavir.J038200, Pavir.J041300, Pavir.J041400, Pavir.J041500, Pavir.J041900, Pavir.J042800, Pavir.J043500, Pavir.J043600,
Pavir.J043700, Pavir.J043800, Pavir.J044400, Pavir.J044800, Pavir.J044900, Pavir.J045500, Pavir.J045600, Pavir.J045800, Pavir.J047700, Pavir.J048500, Pavir.J048600, Pavir.J048800, Pavir.J049400, Pavir.J050000, Pavir.J050200, Pavir.J051300, Pavir.J052200, Pavir.J052300, Pavir.J052600, Pavir.J052700, Pavir.J054200, Pavir.J054600, Pavir.J055700, Pavir.J056000, Pavir.J056900,
Pavir.J057500, Pavir.J057600, Pavir.J058100, Pavir.J058800, Pavir.J060000, Pavir.J060100, Pavir.J060700, Pavir.J061900, Pavir.J062000, Pavir.J062100, Pavir.J062300, Pavir.J062400, Pavir.J063600, Pavir.J063700, Pavir.J064300, Pavir.J064800, Pavir.J065500, Pavir.J066100, Pavir.J066300, Pavir.J066700, Pavir.J067700, Pavir.J068000, Pavir.J068200, Pavir.J069400, Pavir.J069500,
Pavir.J070600, Pavir.J070700, Pavir.J070900, Pavir.J072000, Pavir.J073500, Pavir.J073600, Pavir.J075600, Pavir.J076400, Pavir.J076500, Pavir.J077800, Pavir.J078500, Pavir.J078600, Pavir.J078700, Pavir.J078800, Pavir.J079300, Pavir.J079500, Pavir.J079600, Pavir.J079700, Pavir.J080300, Pavir.J080600, Pavir.J080700, Pavir.J081300, Pavir.J081400, Pavir.J083000, Pavir.J083300,
Pavir.J084400, Pavir.J085500, Pavir.J086300, Pavir.J086500, Pavir.J087000, Pavir.J087400, Pavir.J087500, Pavir.J087900, Pavir.J088500, Pavir.J088900, Pavir.J089000, Pavir.J089700, Pavir.J091300, Pavir.J091400, Pavir.J093300, Pavir.J095300, Pavir.J096200, Pavir.J096800, Pavir.J096900, Pavir.J097800, Pavir.J098400, Pavir.J098800, Pavir.J100000, Pavir.J100100, Pavir.J101300,
Pavir.J101800, Pavir.J103300, Pavir.J105900, Pavir.J107600, Pavir.J109000, Pavir.J110000, Pavir.J110400, Pavir.J110600, Pavir.J111700, Pavir.J112600, Pavir.J116000, Pavir.J116100, Pavir.J116300, Pavir.J118200, Pavir.J118800, Pavir.J118900, Pavir.J119800, Pavir.J120500, Pavir.J121000, Pavir.J121500, Pavir.J123900, Pavir.J124600, Pavir.J124700, Pavir.J125000, Pavir.J126000,
Pavir.J126100, Pavir.J128100, Pavir.J129000, Pavir.J129700, Pavir.J131100, Pavir.J131300, Pavir.J132100, Pavir.J132300, Pavir.J132700, Pavir.J133200, Pavir.J134200, Pavir.J134300, Pavir.J135100, Pavir.J136700, Pavir.J137000, Pavir.J137400, Pavir.J137500, Pavir.J137600, Pavir.J138300, Pavir.J138400, Pavir.J139800, Pavir.J141400, Pavir.J141600, Pavir.J142500, Pavir.J142600,
Pavir.J142800, Pavir.J143600, Pavir.J143900, Pavir.J144300, Pavir.J144500, Pavir.J144800, Pavir.J145800, Pavir.J146000, Pavir.J146300, Pavir.J146500, Pavir.J147300, Pavir.J147400, Pavir.J148000, Pavir.J149200, Pavir.J149500, Pavir.J150000, Pavir.J151700, Pavir.J152800, Pavir.J154200, Pavir.J154600, Pavir.J156400, Pavir.J157800, Pavir.J158900, Pavir.J160000, Pavir.J160700,
Pavir.J161100, Pavir.J161700, Pavir.J164000, Pavir.J164200, Pavir.J164600, Pavir.J164700, Pavir.J164800, Pavir.J165100, Pavir.J165700, Pavir.J165800, Pavir.J167200, Pavir.J168300, Pavir.J169200, Pavir.J169400, Pavir.J170400, Pavir.J171000, Pavir.J172000, Pavir.J172300, Pavir.J174000, Pavir.J175000, Pavir.J176100, Pavir.J176200, Pavir.J176800, Pavir.J177800, Pavir.J178300,
Pavir.J178800, Pavir.J179000, Pavir.J179100, Pavir.J179800, Pavir.J180100, Pavir.J180200, Pavir.J181100, Pavir.J181600, Pavir.J181800, Pavir.J182800, Pavir.J185100, Pavir.J186300, Pavir.J187200, Pavir.J187700, Pavir.J187800, Pavir.J188600, Pavir.J189300, Pavir.J189600, Pavir.J189700, Pavir.J190300, Pavir.J191600, Pavir.J192000, Pavir.J192300, Pavir.J192700, Pavir.J193400,
Pavir.J193500, Pavir.J194200, Pavir.J194600, Pavir.J195600, Pavir.J196400, Pavir.J196800, Pavir.J197400, Pavir.J199800, Pavir.J200800, Pavir.J201900, Pavir.J202100, Pavir.J202200, Pavir.J202300, Pavir.J202400, Pavir.J202500, Pavir.J203300, Pavir.J204200, Pavir.J204300, Pavir.J205800, Pavir.J205900, Pavir.J207000, Pavir.J207700, Pavir.J208600, Pavir.J211400, Pavir.J211600,
Pavir.J211800, Pavir.J212000, Pavir.J212700, Pavir.J213500, Pavir.J215100, Pavir.J215200, Pavir.J215500, Pavir.J217600, Pavir.J218500, Pavir.J219400, Pavir.J220300, Pavir.J223500, Pavir.J224500, Pavir.J224600, Pavir.J224800, Pavir.J224900, Pavir.J225000, Pavir.J225700, Pavir.J226200, Pavir.J226500, Pavir.J226600, Pavir.J227700, Pavir.J229800, Pavir.J230000, Pavir.J230200,
Pavir.J230600, Pavir.J230800, Pavir.J231100, Pavir.J232500, Pavir.J232800, Pavir.J233800, Pavir.J234100, Pavir.J234400, Pavir.J235100, Pavir.J235200, Pavir.J235600, Pavir.J236100, Pavir.J236700, Pavir.J237300, Pavir.J237900, Pavir.J238400, Pavir.J241000, Pavir.J242700, Pavir.J243300, Pavir.J243500, Pavir.J244200, Pavir.J245000, Pavir.J245700, Pavir.J247500, Pavir.J247900,
Pavir.J249100, Pavir.J249400, Pavir.J249900, Pavir.J250200, Pavir.J251000, Pavir.J251800, Pavir.J252700, Pavir.J253600, Pavir.J254500, Pavir.J254800, Pavir.J255700, Pavir.J255900, Pavir.J256000, Pavir.J256900, Pavir.J257200, Pavir.J258100, Pavir.J258200, Pavir.J258700, Pavir.J259400, Pavir.J260600, Pavir.J260900, Pavir.J261300, Pavir.J261700, Pavir.J262500, Pavir.J262800,
Pavir.J263600, Pavir.J263800, Pavir.J264000, Pavir.J264900, Pavir.J266000, Pavir.J266500, Pavir.J266600, Pavir.J267600, Pavir.J268000, Pavir.J268300, Pavir.J268400, Pavir.J269900, Pavir.J270100, Pavir.J270800, Pavir.J273000, Pavir.J273200, Pavir.J273300, Pavir.J274300, Pavir.J275900, Pavir.J276400, Pavir.J276900, Pavir.J277000, Pavir.J277900, Pavir.J278000, Pavir.J278100,
Pavir.J278200, Pavir.J278700, Pavir.J278800, Pavir.J278900, Pavir.J279300, Pavir.J279500, Pavir.J279700, Pavir.J280200, Pavir.J281000, Pavir.J281200, Pavir.J281300, Pavir.J281900, Pavir.J283200, Pavir.J284100, Pavir.J286600, Pavir.J286700, Pavir.J287300, Pavir.J287500, Pavir.J287600, Pavir.J288700, Pavir.J290300, Pavir.J290600, Pavir.J291600, Pavir.J291700, Pavir.J291900,
Pavir.J293000, Pavir.J293400, Pavir.J293900, Pavir.J294300, Pavir.J295100, Pavir.J295700, Pavir.J296100, Pavir.J296200, Pavir.J296300, Pavir.J296400, Pavir.J297300, Pavir.J297700, Pavir.J298100, Pavir.J298800, Pavir.J299700, Pavir.J300000, Pavir.J301500, Pavir.J302400, Pavir.J302600, Pavir.J303300, Pavir.J303600, Pavir.J304300, Pavir.J304600, Pavir.J304800, Pavir.J305600,
Pavir.J305800, Pavir.J306500, Pavir.J307200, Pavir.J308300, Pavir.J308600, Pavir.J309300, Pavir.J309600, Pavir.J312100, Pavir.J312600, Pavir.J313900, Pavir.J314100, Pavir.J315600, Pavir.J316700, Pavir.J317100, Pavir.J318600, Pavir.J319700, Pavir.J319800, Pavir.J320000, Pavir.J320500, Pavir.J321700, Pavir.J321800, Pavir.J321900, Pavir.J322700, Pavir.J323100, Pavir.J323200,
Pavir.J323300, Pavir.J323400, Pavir.J323500, Pavir.J323700, Pavir.J323900, Pavir.J324400, Pavir.J325300, Pavir.J326600, Pavir.J327700, Pavir.J328200, Pavir.J329400, Pavir.J330400, Pavir.J330500, Pavir.J330700, Pavir.J332500, Pavir.J332700, Pavir.J333800, Pavir.J335600, Pavir.J335900, Pavir.J336000, Pavir.J336200, Pavir.J337400, Pavir.J337500, Pavir.J337600, Pavir.J338000,
Pavir.J338700, Pavir.J338800, Pavir.J339500, Pavir.J340300, Pavir.J340800, Pavir.J341300, Pavir.J341500, Pavir.J341600, Pavir.J342800, Pavir.J342900, Pavir.J345400, Pavir.J345500, Pavir.J346000, Pavir.J346500, Pavir.J346900, Pavir.J349600, Pavir.J349800, Pavir.J351400, Pavir.J351500, Pavir.J351800, Pavir.J352000, Pavir.J352500, Pavir.J352600, Pavir.J353300, Pavir.J353500,
Pavir.J354000, Pavir.J354700, Pavir.J355200, Pavir.J356100, Pavir.J357600, Pavir.J357900, Pavir.J358300, Pavir.J359000, Pavir.J362900, Pavir.J363200, Pavir.J363800, Pavir.J364200, Pavir.J364300, Pavir.J365100, Pavir.J366600, Pavir.J366700, Pavir.J366800, Pavir.J367300, Pavir.J368400, Pavir.J369300, Pavir.J371200, Pavir.J372300, Pavir.J372500, Pavir.J373400, Pavir.J373800,
Pavir.J374000, Pavir.J375600, Pavir.J376300, Pavir.J376400, Pavir.J377400, Pavir.J377800, Pavir.J378400, Pavir.J379900, Pavir.J381000, Pavir.J382700, Pavir.J383200, Pavir.J384100, Pavir.J384200, Pavir.J384400, Pavir.J384600, Pavir.J384700, Pavir.J385100, Pavir.J385300, Pavir.J385800, Pavir.J387000, Pavir.J387100, Pavir.J387200, Pavir.J387500, Pavir.J387600, Pavir.J388000,
Pavir.J388200, Pavir.J388300, Pavir.J389400, Pavir.J390100, Pavir.J390800, Pavir.J394200, Pavir.J394400, Pavir.J395000, Pavir.J395100, Pavir.J395700, Pavir.J395800, Pavir.J395900, Pavir.J398300, Pavir.J400000, Pavir.J400500, Pavir.J400800, Pavir.J401400, Pavir.J401600, Pavir.J401700, Pavir.J401800, Pavir.J402200, Pavir.J402300, Pavir.J403000, Pavir.J403300, Pavir.J404000,
Pavir.J404100, Pavir.J404200, Pavir.J404700, Pavir.J405300, Pavir.J405500, Pavir.J406000, Pavir.J408400, Pavir.J408700, Pavir.J408800, Pavir.J409000, Pavir.J409100, Pavir.J409400, Pavir.J409500, Pavir.J410200, Pavir.J410400, Pavir.J410800, Pavir.J411300, Pavir.J412400, Pavir.J412500, Pavir.J412900, Pavir.J413100, Pavir.J414000, Pavir.J414400, Pavir.J414500, Pavir.J414700,
Pavir.J415500, Pavir.J416700, Pavir.J417000, Pavir.J418200, Pavir.J420300, Pavir.J420600, Pavir.J421300, Pavir.J421500, Pavir.J422000, Pavir.J422700, Pavir.J424100, Pavir.J424400, Pavir.J424500, Pavir.J425000, Pavir.J425200, Pavir.J425700, Pavir.J426300, Pavir.J426600, Pavir.J427500, Pavir.J427900, Pavir.J428100, Pavir.J429400, Pavir.J430200, Pavir.J430800, Pavir.J430900,
Pavir.J431800, Pavir.J432200, Pavir.J434000, Pavir.J435000, Pavir.J435400, Pavir.J435600, Pavir.J436000, Pavir.J436200, Pavir.J437500, Pavir.J437900, Pavir.J439100, Pavir.J439500, Pavir.J440400, Pavir.J440600, Pavir.J440700, Pavir.J440800, Pavir.J441200, Pavir.J441500, Pavir.J442400, Pavir.J442600, Pavir.J443100, Pavir.J444300, Pavir.J444500, Pavir.J444700, Pavir.J445200,
Pavir.J445800, Pavir.J445900, Pavir.J447100, Pavir.J447900, Pavir.J448200, Pavir.J448300, Pavir.J448400, Pavir.J449000, Pavir.J449100, Pavir.J449300, Pavir.J450800, Pavir.J451200, Pavir.J451400, Pavir.J451600, Pavir.J451800, Pavir.J454600, Pavir.J455400, Pavir.J457000, Pavir.J457400, Pavir.J458400, Pavir.J458600, Pavir.J459000, Pavir.J459400, Pavir.J459900, Pavir.J460400,
Pavir.J460500, Pavir.J460800, Pavir.J461100, Pavir.J461400, Pavir.J461500, Pavir.J462100, Pavir.J462400, Pavir.J462500, Pavir.J463600, Pavir.J463700, Pavir.J463900, Pavir.J464100, Pavir.J464600, Pavir.J465100, Pavir.J465600, Pavir.J466100, Pavir.J466200, Pavir.J466300, Pavir.J466600, Pavir.J466900, Pavir.J467100, Pavir.J467500, Pavir.J467800, Pavir.J468200, Pavir.J468700,
Pavir.J470400, Pavir.J470500, Pavir.J470600, Pavir.J471000, Pavir.J472200, Pavir.J472300, Pavir.J473500, Pavir.J474400, Pavir.J474500, Pavir.J474600, Pavir.J474900, Pavir.J476000, Pavir.J476100, Pavir.J476700, Pavir.J478400, Pavir.J479000, Pavir.J479700, Pavir.J479900, Pavir.J481100, Pavir.J481400, Pavir.J481900, Pavir.J482300, Pavir.J482500, Pavir.J482800, Pavir.J482900,
Pavir.J483400, Pavir.J483700, Pavir.J483900, Pavir.J484700, Pavir.J485700, Pavir.J486500, Pavir.J487700, Pavir.J488600, Pavir.J488700, Pavir.J488800, Pavir.J489000, Pavir.J490000, Pavir.J492200, Pavir.J492700, Pavir.J493100, Pavir.J493200, Pavir.J494300, Pavir.J494800, Pavir.J495400, Pavir.J495700, Pavir.J496100, Pavir.J496200, Pavir.J497200, Pavir.J498000, Pavir.J498800,
Pavir.J499000, Pavir.J499200, Pavir.J499500, Pavir.J500400, Pavir.J500700, Pavir.J500900, Pavir.J501000, Pavir.J501400, Pavir.J502400, Pavir.J502800, Pavir.J503400, Pavir.J503700, Pavir.J504300, Pavir.J504400, Pavir.J504500, Pavir.J504600, Pavir.J504700, Pavir.J504900, Pavir.J505200, Pavir.J506000, Pavir.J506500, Pavir.J506600, Pavir.J507000, Pavir.J507500, Pavir.J508200,
Pavir.J508400, Pavir.J508800, Pavir.J509600, Pavir.J511200, Pavir.J513300, Pavir.J513600, Pavir.J514100, Pavir.J516600, Pavir.J518100, Pavir.J518200, Pavir.J518900, Pavir.J519600, Pavir.J519900, Pavir.J520400, Pavir.J520700, Pavir.J521400, Pavir.J523100, Pavir.J525900, Pavir.J526900, Pavir.J527300, Pavir.J528300, Pavir.J528800, Pavir.J530100, Pavir.J531200, Pavir.J531400,
Pavir.J532000, Pavir.J533400, Pavir.J533700, Pavir.J535600, Pavir.J535900, Pavir.J536500, Pavir.J537900, Pavir.J538000, Pavir.J538400, Pavir.J539800, Pavir.J540200, Pavir.J540400, Pavir.J540600, Pavir.J541600, Pavir.J541800, Pavir.J542100, Pavir.J542500, Pavir.J542600, Pavir.J542700, Pavir.J543700, Pavir.J544000, Pavir.J544300, Pavir.J545300, Pavir.J546300, Pavir.J547200,
Pavir.J548300, Pavir.J548700, Pavir.J549500, Pavir.J550200, Pavir.J551400, Pavir.J552400, Pavir.J553000, Pavir.J553300, Pavir.J554300, Pavir.J554700, Pavir.J555300, Pavir.J555600, Pavir.J555800, Pavir.J556600, Pavir.J556700, Pavir.J556800, Pavir.J557400, Pavir.J557700, Pavir.J558200, Pavir.J558300, Pavir.J558800, Pavir.J559600, Pavir.J559700, Pavir.J559800, Pavir.J560000,
Pavir.J561600, Pavir.J561900, Pavir.J562800, Pavir.J562900, Pavir.J563000, Pavir.J563600, Pavir.J564100, Pavir.J564400, Pavir.J564500, Pavir.J565000, Pavir.J565100, Pavir.J565300, Pavir.J566200, Pavir.J566300, Pavir.J566500, Pavir.J566600, Pavir.J567300, Pavir.J568100, Pavir.J568200, Pavir.J569200, Pavir.J569500, Pavir.J570100, Pavir.J570400, Pavir.J571100, Pavir.J571300,
Pavir.J571500, Pavir.J572800, Pavir.J573100, Pavir.J573500, Pavir.J574000, Pavir.J574400, Pavir.J575100, Pavir.J576700, Pavir.J578400, Pavir.J579100, Pavir.J580400, Pavir.J580700, Pavir.J581200, Pavir.J581700, Pavir.J581800, Pavir.J581900, Pavir.J582400, Pavir.J583000, Pavir.J583200, Pavir.J584300, Pavir.J584600, Pavir.J584800, Pavir.J585900, Pavir.J586700, Pavir.J587000,
Pavir.J587100, Pavir.J587200, Pavir.J587500, Pavir.J587700, Pavir.J588900, Pavir.J589100, Pavir.J589400, Pavir.J590500, Pavir.J590800, Pavir.J590900, Pavir.J591100, Pavir.J591200, Pavir.J593800, Pavir.J594300, Pavir.J595000, Pavir.J595600, Pavir.J595700, Pavir.J596200, Pavir.J597500, Pavir.J597700, Pavir.J598800, Pavir.J599400, Pavir.J600200, Pavir.J600400, Pavir.J601600,
Pavir.J601700, Pavir.J602000, Pavir.J603200, Pavir.J603400, Pavir.J603600, Pavir.J603700, Pavir.J604200, Pavir.J604300, Pavir.J605000, Pavir.J605600, Pavir.J605800, Pavir.J606400, Pavir.J606500, Pavir.J606800, Pavir.J607100, Pavir.J608100, Pavir.J608300, Pavir.J609200, Pavir.J609300, Pavir.J609400, Pavir.J609500, Pavir.J609800, Pavir.J609900, Pavir.J610300, Pavir.J611200,
Pavir.J611700, Pavir.J612000, Pavir.J612100, Pavir.J612400, Pavir.J613100, Pavir.J613600, Pavir.J613900, Pavir.J614200, Pavir.J614300, Pavir.J614400, Pavir.J614800, Pavir.J615300, Pavir.J615600, Pavir.J615900, Pavir.J616500, Pavir.J616900, Pavir.J617400, Pavir.J617700, Pavir.J617800, Pavir.J618400, Pavir.J618900, Pavir.J619200, Pavir.J619700, Pavir.J619800, Pavir.J620300,
Pavir.J621000, Pavir.J622000, Pavir.J622300, Pavir.J622700, Pavir.J622800, Pavir.J622900, Pavir.J623300, Pavir.J624300, Pavir.J625000, Pavir.J626600, Pavir.J626700, Pavir.J627200, Pavir.J627500, Pavir.J627600, Pavir.J629200, Pavir.J629400, Pavir.J630000, Pavir.J630100, Pavir.J630400, Pavir.J630600, Pavir.J630800, Pavir.J634000, Pavir.J635300, Pavir.J635800, Pavir.J636500,
Pavir.J637200, Pavir.J639200, Pavir.J639300, Pavir.J639400, Pavir.J639900, Pavir.J640100, Pavir.J640300, Pavir.J642400, Pavir.J642900, Pavir.J643600, Pavir.J644700, Pavir.J644800, Pavir.J645200, Pavir.J645500, Pavir.J646400, Pavir.J646500, Pavir.J647900, Pavir.J652800, Pavir.J652900, Pavir.J653200, Pavir.J655000, Pavir.J655300, Pavir.J655600, Pavir.J655700, Pavir.J655900,
Pavir.J656200, Pavir.J656800, Pavir.J659600, Pavir.J659800, Pavir.J659900, Pavir.J661300, Pavir.J661500, Pavir.J662500, Pavir.J664800, Pavir.J665400, Pavir.J665700, Pavir.J665800, Pavir.J666100, Pavir.J667500, Pavir.J667600, Pavir.J668900, Pavir.J670200, Pavir.J670300, Pavir.J670500, Pavir.J670800, Pavir.J671500, Pavir.J673100, Pavir.J673800, Pavir.J675400, Pavir.J676000,
Pavir.J676200, Pavir.J676400, Pavir.J676500, Pavir.J677000, Pavir.J677200, Pavir.J677600, Pavir.J678300, Pavir.J678700, Pavir.J679000, Pavir.J681600, Pavir.J682900, Pavir.J683400, Pavir.J684100, Pavir.J686000, Pavir.J686800, Pavir.J686900, Pavir.J687500, Pavir.J688200, Pavir.J688300, Pavir.J689000, Pavir.J689800, Pavir.J690400, Pavir.J691400, Pavir.J692600, Pavir.J692900,
Pavir.J693000, Pavir.J693600, Pavir.J694500, Pavir.J695500, Pavir.J696200, Pavir.J697000, Pavir.J697600, Pavir.J697800, Pavir.J698100, Pavir.J698200, Pavir.J699200, Pavir.J699700, Pavir.J700100, Pavir.J702300, Pavir.J702900, Pavir.J703000, Pavir.J704700, Pavir.J705600, Pavir.J705700, Pavir.J705800, Pavir.J706700, Pavir.J707100, Pavir.J708300, Pavir.J708700, Pavir.J708800,
Pavir.J709000, Pavir.J710100, Pavir.J710900, Pavir.J712200, Pavir.J712600, Pavir.J712900, Pavir.J713100, Pavir.J713400, Pavir.J713500, Pavir.J713600, Pavir.J714200, Pavir.J715200, Pavir.J715300, Pavir.J715400, Pavir.J716500, Pavir.J717700, Pavir.J718500, Pavir.J719300, Pavir.J719900, Pavir.J720300, Pavir.J720400, Pavir.J721200, Pavir.J722100, Pavir.J722200, Pavir.J722500,
Pavir.J722600, Pavir.J722700, Pavir.J723200, Pavir.J723300, Pavir.J724300, Pavir.J725000, Pavir.J726000, Pavir.J726300, Pavir.J727100, Pavir.J728900, Pavir.J730500, Pavir.J730600, Pavir.J730800, Pavir.J732500, Pavir.J732900, Pavir.J734700, Pavir.J735400, Pavir.J735500, Pavir.J735600, Pavir.J736000, Pavir.J736500, Pavir.J737600, Pavir.J737800, Pavir.J738300, Pavir.J738800,
Pavir.J740500, Pavir.J741100, Pavir.J741200, Pavir.J741300, Pavir.J742100, Pavir.J742400, Pavir.J742600, Pavir.J742900, Pavir.J743600, Pavir.J743800, Pavir.J746900, Pavir.J748700, Pavir.J749000, Pavir.J749300, Pavir.J750200, Pavir.J750400, Pavir.J751200, Pavir.J751600, Pavir.J751900, Pavir.J752500, Pavir.J752600, Pavir.J753800, Pavir.J754200, Pavir.J754300, Pavir.J755200,
Pavir.J755400, Pavir.J756000, Pavir.J756600, Pavir.J757300, Pavir.J757700, Pavir.J758200, Pavir.J758300, Pavir.J758400, Pavir.J759100, Pavir.J759200, Pavir.J759600, Pavir.J759800, Pavir.J760200, Pavir.J760400, Pavir.J760600, Pavir.J762900, Pavir.J763500, Pavir.J765600, Pavir.J766400, Pavir.J766800, Pavir.J767400, Pavir.J767500, Pavir.J767600, Pavir.J767800, Pavir.J767900,
Pavir.J768400, Pavir.J769000, Pavir.J769400, Pavir.J770200, Pavir.J770400, Pavir.J770700, Pavir.J772400, Pavir.J772800, Pavir.J773000, Pavir.J774900, Pavir.J778000, Pavir.J778800, Pavir.J778900, Pavir.J779300, Pavir.J779400, Pavir.J779500, Pavir.J779900, Pavir.J780000, Pavir.J780400, Pavir.J780900, Pavir.J781000, Pavir.J782400, Pavir.J783500, Pavir.J785200, Pavir.J786500,
Pavir.J787100, Pavir.J788800, Pavir.J789000, Pavir.J791000, Pavir.J791200, Pavir.J791400
